Pyruvate fermentation to lactate in Salisediminibacterium beveridgei

Class: Fermentation. Proteins placed by automatic annotation (unreviewed entries).

Sub-pathway: (S)-lactate from pyruvate
Step 1 of 1: L-lactate dehydrogenase (EC 1.1.1.27). Genes: ldhP (BBEV_1266, A0A1D7QUE0)
  (S)-lactate + NAD(+) = pyruvate + NADH + H(+) [RHEA:23444]
